Sulfur metabolism - Natronorubrum daqingense
KEGG pathway hda00920
Organism: Natronorubrum daqingense (Prokaryotes > Archaea > Methanobacteriota > Natronorubrum)
Projected from a reference pathway through KEGG orthologs, so not all of it need apply to this organism.
Class: Metabolism > Energy metabolism

## Cysteine biosynthesis, serine => cysteine (module M00021, complete in this genome)
Step 1: L-Serine => O-Acetyl-L-serine. L-Serine + Acetyl-CoA <=> O-Acetyl-L-serine + CoA (R00586, EC 2.3.1.30). Catalysed by serine O-acetyltransferase: BB347_13860.
Step 2: O-Acetyl-L-serine + Hydrogen sulfide => L-Cysteine. O-Acetyl-L-serine + Hydrogen sulfide <=> L-Cysteine + Acetate (R00897, EC 2.5.1.47). Catalysed by cysteine synthase: BB347_04360.

## Further reactions
3'-Phosphoadenylyl sulfate => Sulfite. Thioredoxin + 3'-Phosphoadenylyl sulfate <=> Thioredoxin disulfide + Sulfite + Adenosine 3',5'-bisphosphate (R02021, EC 1.8.4.8). Catalysed by phosphoadenosine phosphosulfate reductase: BB347_05705.
Thiosulfate => Sulfite. Thiosulfate + Cyanide ion <=> Sulfite + Thiocyanate (R01931, EC 2.8.1.1). Catalysed by thiosulfate/3-mercaptopyruvate sulfurtransferase: BB347_12735, BB347_12740; thiosulfate sulfurtransferase: BB347_12595.
L-Homoserine => O-Succinyl-L-homoserine. Succinyl-CoA + L-Homoserine <=> CoA + O-Succinyl-L-homoserine (R01777, EC 2.3.1.46). Catalysed by homoserine O-acetyltransferase/O-succinyltransferase: BB347_14250.

## Modules complete in this genome
Cysteine biosynthesis, serine => cysteine (M00021)
